Glycerol degradation via glycerol kinase pathway in Arthrobacter crystallopoietes BAB-32

Class: Polyol metabolism. Proteins placed by automatic annotation (unreviewed entries).

Sub-pathway: sn-glycerol 3-phosphate from glycerol
Step 1 of 1: glycerol kinase (EC 2.7.1.30). Genes: glpK (D477_016495, N1UVP0)
  glycerol + ATP = sn-glycerol 3-phosphate + ADP + H(+) [RHEA:21644]
